Albophoma yamanashiensis M98 v1.0 (Albya1)

Carbohydrate-active enzymes of this genome, by CAZy family (JGI protein ids).
Taxonomy ID: 1635095
Lineage: cellular organisms; Eukaryota; Opisthokonta; Fungi; Dikarya; Ascomycota; saccharomyceta; Pezizomycotina; leotiomyceta; sordariomyceta; Sordariomycetes; Hypocreomycetidae; Hypocreales; Ophiocordycipitaceae; Albophoma
PMID: 40778765
Glycoside Hydrolases (GH) in 183 proteins; GlycosylTransferases (GT) in 123 proteins; Carbohydrate Esterases (CE) in 7 proteins; Auxiliary Activitys (AA) in 34 proteins; Carbohydrate-Binding Modules (CBM) in 48 proteins

GH1
  100309
  106954
  103478
GH2
  103709
  96750
  104350
  83720
  83549
  102392
GH3
  84454
  116227
  102455
  103681
  80219
  90832
  102584
  103145
GH5
  69947
  100694
  73542
  77194
  96380
  78965
GH12
  99976
GH13
  120516
  100027
GH13+GH133
  101369
GH13+GT5
  114321
GH15
  95752
GH15+CBM20
  97274
GH16
  102857
  86359
  86798
  99812
  84594
  101806
  115991
  96615
  87983
  91973
  96366
  115944
  77787
  99326
  70344
  99822
  99992
  111897
  96320
GH17
  116708
  103212
  103288
  95613
  104183
GH18
  122399
  98847
  102290
  97573
  93538
  80136
  103578
  94075
  102700
  104136
  71982
  115214
  102490
  99793
GH18+CBM1
  93175
  102351
GH20
  118438
  93221
  103751
  70528
  70317
  101255
  94734
GH24
  99344
GH25
  117612
GH27
  108194
GH27+CBM13
  89153
  103519
GH27+CBMnc
  98910
GH28
  99454
GH29
  96718
GH30
  101589
  95129
  99544
GH31
  104133
  100497
  120407
  102770
GH35
  89043
  120890
GH36
  74603
GH37
  82571
  102164
GH38
  96248
  104308
  97931
GH45
  99772
GH47
  100692
  114961
  102219
  99956
  104239
  98335
  70711
GH55
  75599
  96400
  122523
  104367
  115771
  100587
  101971
  104067
  90491
  113140
GH55+CBM50
  86961
  104365
GH63
  104104
GH64
  96616
GH65
  75550
GH72
  96943
  97428
  101124
GH72+CBM43
  80859
  89936
  99476
GH76
  101914
  93959
  98612
  99817
  101037
  116807
  98572
  101625
  97749
  83971
  93180
GH78
  90404
  122370
GH81
  98132
GH89
  71431
  69253
GH92
  97810
  98644
  86504
  99973
  77666
  103727
GH95
  89171
GH105
  96396
GH114
  94128
GH125
  100805
  80166
  97757
  78608
GH128
  96865
  104251
GH132
  98442
  95505
GH135
  104033
GH152
  102846
GH162
  92231
GH184
  99897
GHnc
  104030
  96882
  103928
  113424
  101330
  81582
  101114
  110981
GT1
  102283
  83677
  120986
  77373
  97073
  97785
  97702
  101042
  75485
GT2
  104011
  84784
  98733
  70732
  102029
  78183
  99977
  86370
  90872
  98732
  87259
  96847
  103224
  96760
  98746
  95322
GT3
  101863
GT4
  113375
  94281
  97797
  100921
  96954
  97513
  116030
GT8
  81439
  98417
  79569
GT15
  92841
  103114
  86482
  101724
GT17
  88486
  102161
GT20
  82279
  86313
  91105
GT21
  102529
GT22
  96353
  102250
  95630
  101489
GT24
  103210
GT31
  103768
  97844
  101659
GT32
  93130
  94896
  102967
  94663
  101479
  118519
  90884
  89100
  92714
  103528
  102930
  94006
  94318
  122500
  99890
  86309
  92924
GT33
  98594
GT34
  96319
  96429
GT35
  98601
GT39
  97653
  95811
  99551
GT41
  78586
GT48
  103214
  97899
GT50
  104088
GT57
  80468
  102185
GT58
  86523
GT59
  119492
GT62
  97602
  101112
  96287
GT66
  72350
GT69
  113783
  99207
  95810
  89058
  117838
GT71
  102064
  118980
  71335
GT76
  98318
GT90
  100287
  99923
  99692
  97053
  111642
  99352
  83846
  89177
  120034
GTnc
  102913
  103356
  117229
  101807
  97465
  84815
  99823
  79839
  93355
  118026
  117219
  86498
  93268
  104333
CE4
  70298
CE5
  95394
  101827
  75010
CE9
  98171
CE16
  84650
AA1
  97777
  90826
  81769
  96135
  86438
  97351
  80574
  99907
AA2
  95551
AA3
  104063
  89187
  122073
  99439
  97948
  91038
  101615
  96689
  96407
  103672
  93606
  102052
  93522
AA5
  71160
  106998
AA6
  97044
AA9+CBM18
  101557
AA11
  97012
  101938
  89147
  98971
AA12
  98478
  116407
CBM18
  76831
  100528
  94709
CBM18+CBM18+CBM18+GH18
  86943
CBM18+CBM18+GH18
  94132
CBM18+GH16
  103121
CBM18+GH18
  98968
  95207
  102546
CBM20
  70723
  80291
CBM21
  83919
CBM32+AA5
  103740
  102020
CBM48
  80865
CBM48+GH13
  71609
CBM50
  121983
  103653
  75305
CBM50+CBM18
  122494
CBM50+CBM18+CBM18+CBM18
  94488
CBM50+CBM50
  86127
  122152
  120570
  117001
CBM50+CBM50+CBM18+GH18
  115094
CBM50+CBM50+CBM50
  113746
CBM50+CBM66
  109535
CBM66
  100527
CBM66+CBM66
  41951
CBM87+CE18
  104031
CBMnc
  102572